Menaquinone biosynthesis in Marinomonas profundimaris

Class: Quinol/quinone metabolism. Proteins placed by automatic annotation (unreviewed entries).

Sub-pathway: menaquinol from 1,4-dihydroxy-2-naphthoate
Step 2 of 2: demethylmenaquinone methyltransferase (EC 2.1.1.163); 2-methoxy-6-polyprenyl-1,4-benzoquinol methylase (EC 2.1.1.201). Genes: ubiE (D104_07520, W1RUR9)
  a 2-demethylmenaquinol + S-adenosyl-L-methionine = a menaquinol + S-adenosyl-L-homocysteine + H(+) [RHEA:42640]
  a 2-methoxy-6-(all-trans-polyprenyl)benzene-1,4-diol + S-adenosyl-L-methionine = a 5-methoxy-2-methyl-3-(all-trans-polyprenyl)benzene-1,4-diol + S-adenosyl-L-homocysteine + H(+) [RHEA:28286]
